MapMan bin: Protein biosynthesis > aminoacyl-tRNA synthetase activities > serine-tRNA ligase
Species: Lolium perenne
Database: MapMan bin assignment (PLAZA 5.0)
Identifier: 17.2.18
Parent bin: Protein biosynthesis > aminoacyl-tRNA synthetase activities

Genes assigned to this bin (4):
V3.Lp_chr2_0G564 V3.Lp_chr4_0G14792 V3.Lp_chr4_0G24450 V3.Lp_chr5_0G7050
